Carubv10001446m.g targets
Capsella rubella, PlantRegMap

Method: promoter motif matches that lie in conserved elements or pass the FunTFBS conservation filter

Targets with a functional binding site (FunTFBS) (56):
Carubv10003684m.g, Carubv10003772m.g, Carubv10006143m.g, Carubv10008876m.g, Carubv10012990m.g, Carubv10014229m.g, Carubv10027129m.g, Carubv10016472m.g, Carubv10021349m.g, Carubv10006344m.g, Carubv10021239m.g, Carubv10019594m.g, Carubv10007726m.g, Carubv10017256m.g, Carubv10026930m.g, Carubv10016259m.g, Carubv10006222m.g, Carubv10024009m.g, Carubv10011369m.g, Carubv10027970m.g, Carubv10025020m.g, Carubv10020029m.g, Carubv10023845m.g, Carubv10004295m.g, Carubv10027752m.g,
Carubv10018943m.g, Carubv10011634m.g, Carubv10022693m.g, Carubv10011741m.g, Carubv10025748m.g, Carubv10008147m.g, Carubv10010761m.g, Carubv10027111m.g, Carubv10016617m.g, Carubv10005153m.g, Carubv10003570m.g, Carubv10023109m.g, Carubv10010233m.g, Carubv10013141m.g, Carubv10022803m.g, Carubv10009269m.g, Carubv10018354m.g, Carubv10023795m.g, Carubv10011047m.g, Carubv10013350m.g, Carubv10013595m.g, Carubv10007491m.g, Carubv10014492m.g, Carubv10028539m.g, Carubv10007408m.g,
Carubv10006988m.g, Carubv10006430m.g, Carubv10006020m.g, Carubv10011668m.g, Carubv10021479m.g, Carubv10024932m.g

Targets with a motif in a conserved element (151):
Carubv10025457m.g, Carubv10009658m.g, Carubv10008846m.g, Carubv10011548m.g, Carubv10021516m.g, Carubv10009886m.g, Carubv10007152m.g, Carubv10025483m.g, Carubv10025907m.g, Carubv10023894m.g, Carubv10009783m.g, Carubv10001105m.g, Carubv10005675m.g, Carubv10006490m.g, Carubv10019166m.g, Carubv10000915m.g, Carubv10015339m.g, Carubv10012281m.g, Carubv10022403m.g, Carubv10024993m.g, Carubv10008267m.g, Carubv10002700m.g, Carubv10011480m.g, Carubv10025678m.g, Carubv10025258m.g,
Carubv10003714m.g, Carubv10020537m.g, Carubv10022783m.g, Carubv10007091m.g, Carubv10008712m.g, Carubv10020041m.g, Carubv10012585m.g, Carubv10003237m.g, Carubv10012071m.g, Carubv10021691m.g, Carubv10027518m.g, Carubv10016443m.g, Carubv10026624m.g, Carubv10013455m.g, Carubv10012610m.g, Carubv10004629m.g, Carubv10009171m.g, Carubv10014309m.g, Carubv10019730m.g, Carubv10027704m.g, Carubv10028376m.g, Carubv10013390m.g, Carubv10028497m.g, Carubv10019915m.g, Carubv10018192m.g,
Carubv10005634m.g, Carubv10004396m.g, Carubv10025233m.g, Carubv10020963m.g, Carubv10027666m.g, Carubv10002877m.g, Carubv10021986m.g, Carubv10003100m.g, Carubv10008580m.g, Carubv10017351m.g, Carubv10019892m.g, Carubv10012032m.g, Carubv10014811m.g, Carubv10014977m.g, Carubv10011724m.g, Carubv10019888m.g, Carubv10028566m.g, Carubv10028623m.g, Carubv10009922m.g, Carubv10023654m.g, Carubv10010974m.g, Carubv10009349m.g, Carubv10005245m.g, Carubv10017080m.g, Carubv10014047m.g,
Carubv10008517m.g, Carubv10023152m.g, Carubv10024693m.g, Carubv10023040m.g, Carubv10011616m.g, Carubv10019168m.g, Carubv10007338m.g, Carubv10018764m.g, Carubv10019180m.g, Carubv10009637m.g, Carubv10027629m.g, Carubv10004584m.g, Carubv10026494m.g, Carubv10025466m.g, Carubv10016107m.g, Carubv10018730m.g, Carubv10027043m.g, Carubv10023420m.g, Carubv10023840m.g, Carubv10026288m.g, Carubv10014789m.g, Carubv10010093m.g, Carubv10002894m.g, Carubv10010989m.g, Carubv10004062m.g,
Carubv10002113m.g, Carubv10012312m.g, Carubv10004063m.g, Carubv10015481m.g, Carubv10025635m.g, Carubv10025099m.g, Carubv10000772m.g, Carubv10012430m.g, Carubv10012163m.g, Carubv10027456m.g, Carubv10016932m.g, Carubv10013659m.g, Carubv10027071m.g, Carubv10020141m.g, Carubv10010435m.g, Carubv10006416m.g, Carubv10002989m.g, Carubv10003129m.g, Carubv10015926m.g, Carubv10010526m.g, Carubv10012506m.g, Carubv10000370m.g, Carubv10022068m.g, Carubv10024725m.g, Carubv10004443m.g,
Carubv10019760m.g, Carubv10015034m.g, Carubv10019834m.g, Carubv10020938m.g, Carubv10002460m.g, Carubv10001507m.g, Carubv10016093m.g, Carubv10018121m.g, Carubv10010542m.g, Carubv10001558m.g, Carubv10026774m.g, Carubv10010385m.g, Carubv10001936m.g, Carubv10021656m.g, Carubv10004668m.g, Carubv10007502m.g, Carubv10017398m.g, Carubv10024171m.g, Carubv10008273m.g, Carubv10019959m.g, Carubv10016265m.g, Carubv10013100m.g, Carubv10012446m.g, Carubv10020622m.g, Carubv10000208m.g,
Carubv10024015m.g
